Sphingolipid metabolism in unclassified Ruminococcaceae (metagenomic species pangenome msp_0922)
Subsystem of Gut microbiome atlas model msp_0922, a genome-scale metabolic model of unclassified Ruminococcaceae (metagenomic species pangenome msp_0922). It holds 6 reactions.
The model file names no subsystems; reactions are grouped by the subsystem or pathway that their identifiers have in BiGG, VMH, KEGG or MetaCyc, so a group may be only a fragment of its pathway.

1. Sphinganine:NADP+ 3-oxidoreductase, EC 1.1.1.102
   NADPH + H+ + 3-Dehydrosphinganine → NADP + Sphinganine  (cytosol)

2. beta-D-Galactosyl-1,4-beta-D-glucosylceramide galactohydrolase, EC 3.2.1.23
   H2O + LacCer → beta D-Galactose + Glucocerebroside  (cytosol)

3. D-Glucosyl-N-acylsphingosine glucohydrolase, EC 3.2.1.45
   H2O + Glucocerebroside → D-Glucose + Ceramide  (cytosol)

4. Acylneuraminyl hydrolase, EC 3.2.1.18
   H2O + GM4 → Neu5Ac + Cerebroside  (cytosol)

5. beta-D-Galactosyl-1,4-beta-D-glucosylceramide galactohydrolase, EC 3.2.1.23
   H2O + LacCer → Galactose + Glucocerebroside  (cytosol)

6. Digalactosylceramide galactohydrolase, EC 3.2.1.22
   H2O + Digalactosylceramide → Galactose + Cerebroside  (cytosol)